Phosphate and sulfur in Salipaludibacillus aurantiacus S9
Subsystem of EMBL GEMs Salipaludibacillus aurantiacus S9, a genome-scale metabolic model of Salipaludibacillus aurantiacus S9. It holds 3 reactions and 1 gene.
The model file names no subsystems; reactions are grouped by the subsystem or pathway that their identifiers have in BiGG, VMH, KEGG or MetaCyc, so a group may be only a fragment of its pathway.

reaction | equation | compartment | EC | gene rule | PMID
FDMO3_1: FMN dependent monooxygenase  hexanesulfonate | O2 + Flavin mononucleotide reduced + Hexanesulfonate -> FMN + H+ + H2O + Sulfite + Hexanal | cytosol | - | - | -
SULR_1: Sulfite reductase  NADPH2 | 4 H+ + 3 NADPH + Sulfite -> 3 H2O + Hydrogen sulfide + 3 NADP+ | cytosol | 1.8.1.2 | WP_093053437.1 | -
FDMO4_1: FMN dependent monooxygenase  taurine | O2 + Taurine + Flavin mononucleotide reduced -> FMN + H+ + H2O + Sulfite + Aminoacetaldehyde | cytosol | - | - | -